3-deoxy-D-manno-octulosonate biosynthesis in Chromatocurvus halotolerans

Class: Carbohydrate biosynthesis. Proteins placed by automatic annotation (unreviewed entries).

Sub-pathway: 3-deoxy-D-manno-octulosonate from D-ribulose 5-phosphate
Step 2 of 3: 3-deoxy-8-phosphooctulonate synthase (EC 2.5.1.55). Genes: kdsA (EV688_10264, A0A4R2KXI9)
  D-arabinose 5-phosphate + phosphoenolpyruvate + H2O = 3-deoxy-alpha-D-manno-2-octulosonate-8-phosphate + phosphate [RHEA:14053]
